# Protein modification > targeting peptide maturation > mitochondrion > IMP inner mitochondrial membrane signal peptidase heterodimer

Organism: Micromonas commoda
Source: MapMan bin assignment (PLAZA 5.0)

Protein modification > targeting peptide maturation > mitochondrion > IMP inner mitochondrial membrane signal peptidase heterodimer > component IMP1 (1):
- MCO14G105

Identifier: 18.11.2.1
Parent bin: Protein modification > targeting peptide maturation > mitochondrion
Child terms with annotated genes: Protein modification > targeting peptide maturation > mitochondrion > IMP inner mitochondrial membrane signal peptidase heterodimer > component IMP1 (1)
